Pathway: Biosynthesis of ansamycins - Amycolatopsis mediterranei S699
KEGG pathway amn01051
Organism: Amycolatopsis mediterranei S699 (Prokaryotes > Bacteria > Actinomycetota > Amycolatopsis)
Derived from the reference map by orthology, which does not show that the pathway is active here.
Class: Metabolism > Metabolism of terpenoids and polyketides

Reactions:
UDP-glucose => UDP-3-ketoglucose. UDP-glucose + NAD+ <=> UDP-3-ketoglucose + NADH + H+ (R06594, EC 1.1.1.-). Catalysed by oxidoreductase: RAM_03210.
UDP-3-ketoglucose => UDP-kanosamine. UDP-3-ketoglucose + L-Glutamate <=> UDP-kanosamine + 2-Oxoglutarate (R06586, EC 2.6.1.-). Catalysed by 3-amino-5-hydroxybenzoate synthase: RAM_03205.
UDP-kanosamine <=> Kanosamine (R06587). Catalysed by AHBA synthesis associated protein: RAM_03215.
Kanosamine => Kanosamine 6-phosphate. ATP + Kanosamine <=> ADP + Kanosamine 6-phosphate (R06588, EC 2.7.1.179). Catalysed by kanosamine 6-kinase: RAM_03220.
Aminofructose 6-phosphate => Iminoerythrose 4-phosphate. Aminofructose 6-phosphate + D-Ribose 5-phosphate <=> Iminoerythrose 4-phosphate + Sedoheptulose 7-phosphate (R06590, EC 2.2.1.1). Catalysed by transketolase: RAM_03325, RAM_03330, RAM_11520, RAM_14275.
Iminoerythrose 4-phosphate => AminoDAHP. Iminoerythrose 4-phosphate + Phosphoenolpyruvate + H2O <=> AminoDAHP + Orthophosphate (R06591). Catalysed by 3,4-Dideoxy-4-amino-D-arabino-heptulosonate 7-phosphate synthase: RAM_03195.
AminoDAHP => AminoDHQ. AminoDAHP <=> AminoDHQ + Orthophosphate (R06592). Catalysed by 5-deoxy-5-amino-3-dehydroquinate synthase: RAM_03190.
AminoDHQ => 5-Amino-5-deoxy-3-dehydroshikimate. AminoDHQ <=> 5-Amino-5-deoxy-3-dehydroshikimate + H2O (R06593). Catalysed by 5-deoxy-5-amino-3-dehydroquinate dehydratase: RAM_03340.
5-Amino-5-deoxy-3-dehydroshikimate => 3-Amino-5-hydroxybenzoate. 5-Amino-5-deoxy-3-dehydroshikimate <=> 3-Amino-5-hydroxybenzoate + H2O (R06595, EC 4.2.1.144). Catalysed by 3-amino-5-hydroxybenzoate synthase: RAM_03205.
27-O-Demethyl-25-O-desacetylrifamycin SV => 27-O-Demethylrifamycin SV. Acetyl-CoA + 27-O-Demethyl-25-O-desacetylrifamycin SV <=> CoA + 27-O-Demethylrifamycin SV (R06997). Catalysed by acetyltransferase: RAM_03305.
27-O-Demethylrifamycin SV => Rifamycin. S-Adenosyl-L-methionine + 27-O-Demethylrifamycin SV <=> S-Adenosyl-L-homocysteine + Rifamycin (R06998, EC 2.1.1.315). Catalysed by 27-O-demethylrifamycin SV methyltransferase: RAM_03320.

Other genes on the map:
RAM_03155: rifamycin polyketide synthase [K15670; EC 6.2.1.74]
RAM_03160: rifamycin polyketide synthase [K15671]
RAM_03165: rifamycin polyketide synthase [K15672]
RAM_03170: rifamycin polyketide synthase [K15672]
RAM_03175: rifamycin polyketide synthase [K15673]
mhpA (RAM_03300): 3-(3-hydroxyphenyl)propionate hydroxylase [K16022]
RAM_03180: N-acetyltransferase/amide synthase [K15466]
RAM_24215: acyl-CoA dehydrogenase [K16026; EC 1.2.99.11]
RAM_24210: FkbH-like protein [K16027]
